Organism: Prevotella intermedia. Proteins placed by automatic annotation (unreviewed entries).

Sub-pathway: L-tryptophan from chorismate
Step 4 of 5: indole-3-glycerol-phosphate synthase (EC 4.1.1.48). Genes: D2S45_11095 (A0A3R8HN23)
  1-(2-carboxyphenylamino)-1-deoxy-D-ribulose 5-phosphate + H(+) = (1S,2R)-1-C-(indol-3-yl)glycerol 3-phosphate + CO2 + H2O [RHEA:23476]

Pathway: L-tryptophan biosynthesis (amino-acid biosynthesis) in Prevotella intermedia.
